A KEGG organism pathway
Organism: Mesomycoplasma hyorhinis HUB-1 (Prokaryotes > Bacteria > Mycoplasmatota > Mesomycoplasma)
Derived from the reference map by orthology, which does not show that the pathway is active here.

[Genes]
  ssb (MHR_0526): Single-stranded DNA-binding protein [K03111]
  MHR_0428: Rec0 [K03584]
  recR (MHR_0103): Recombination protein [K06187]
  recA (MHR_0210): recombinase A [K03553]
  ruvA (MHR_0264): Holliday junction ATP-dependent DNA helicase r [K03550]
  ruvB (MHR_0263): Holliday junction ATP-dependent DNA helicase ruvB [K03551; EC 5.6.2.4]
  MHR_0044: transcriptional regulator [K03655; EC 5.6.2.4]
  dnaE (MHR_0486): DNA polymerase III alpha subunit [K02337; EC 2.7.7.7]
  polC (MHR_0593): DNA polymerase III alpha subunit [K03763; EC 2.7.7.7]
  dnaN (MHR_0002): DNA polymerase III beta subunit [K02338; EC 2.7.7.7]
  dnaX (MHR_0101): DNA polymerase III gamma and tau subunit [K02343; EC 2.7.7.7]
  MHR_0052: Putative uncharacterized protein [K02340; EC 2.7.7.7]
  MHR_0105: DNA polymerase III subunit delta [K02341; EC 2.7.7.7]

Name of this pathway: Homologous recombination - Mesomycoplasma hyorhinis HUB-1
KEGG pathway mhr03440
Class: Genetic Information Processing > Replication and repair

Homologous recombination (HR) is essential for the accurate repair of DNA double-strand breaks (DSBs), potentially lethal lesions. HR takes place in the late S-G2 phase of the cell cycle and involves the generation of a single-stranded region of DNA, followed by strand invasion, formation of a Holliday junction, DNA synthesis using the intact strand as a template, branch migration and resolution. It is investigated that RecA/Rad51 family proteins play a central role. The breast cancer susceptibility protein Brca2 and the RecQ helicase BLM (Bloom syndrome mutated) are tumor suppressors that maintain genome integrity, at least in part, through HR.
